Gluconeogenesis in Rossellomorea marisflavi

Class: Carbohydrate biosynthesis. Proteins placed by automatic annotation (unreviewed entries).

Member: glucose-6-phosphate isomerase (EC 5.3.1.9). Genes: pgi (AF331_17655, A0A0M0G3E9)
  alpha-D-glucose 6-phosphate = beta-D-fructose 6-phosphate [RHEA:11816]
Member: triose-phosphate isomerase (EC 5.3.1.1). Genes: tpiA (AF331_16475, A0A0J5Y4H3)
  D-glyceraldehyde 3-phosphate = dihydroxyacetone phosphate [RHEA:18585]
Member: phosphoenolpyruvate carboxykinase (ATP) (EC 4.1.1.49). Genes: pckA (AF331_00270, A0A0M0GMM6)
  oxaloacetate + ATP = phosphoenolpyruvate + ADP + CO2 [RHEA:18617]
Member: L-serine ammonia-lyase (EC 4.3.1.17). Genes: AF331_06715 (A0A0M0GQV6)
  L-serine = pyruvate + NH4(+) [RHEA:19169]
